Organism: Ornithinimicrobium ciconiae. Proteins placed by automatic annotation (unreviewed entries).

Sub-pathway: (S)-allantoin from urate
Step 1 of 3: factor independent urate hydroxylase (EC 1.7.3.3). Genes: pucL (FNH13_01510, A0A516G6R0)
  urate + O2 + H2O = 5-hydroxyisourate + H2O2 [RHEA:21368]

Pathway: urate degradation (purine metabolism) in Ornithinimicrobium ciconiae.
